Target: Nsun6
Organism: Rattus norvegicus (translated from human by orthology)
Evidence: text mining, prediction, high-throughput screens or automatic expansion of pathway diagrams; not curated as such by hand
Identifier: B1WC69

Text-mined or predicted regulation:
- E2f4 regulates transcription of Nsun6 [HTRIdb, PAZAR, DoRothEA confidence D; PMID 17531812]
- Transcription factors without a cited paper, each regulates transcription of Nsun6: A0A8I5ZMQ8, Ets1, Fos, Foxa1, Gata2, Gata3, Hnf4a, Prdm14, Tfap2c [PAZAR, DoRothEA confidence D]; A6IQQ6, A6KC47, Elk1, F7EYG9, Kmt2b, Sp1 [ReMap, DoRothEA confidence D]